A KEGG organism pathway
Organism: Gimesia panareensis (Prokaryotes > Bacteria > Planctomycetota > Gimesia)
Projected from a reference pathway through KEGG orthologs, so not all of it need apply to this organism.

[Reactions]
  L-Selenocysteine => L-Alanine + Hydrogen selenide. L-Selenocysteine + Reduced acceptor <=> Hydrogen selenide + L-Alanine + Acceptor (R03599, EC 4.4.1.16). Catalysed by cysteine desulfurase / selenocysteine lyase: sufS (Pan110_42210), csd_1 (Pan110_47050), csd_2 (Pan110_50330), csd_3 (Pan110_54270).
  Selenate => Adenylyl selenate. ATP + Selenate <=> Diphosphate + Adenylyl selenate (R04929, EC 2.7.7.4). Catalysed by sulfate adenylyltransferase: sat (Pan110_33400).
  Selenohomocysteine => L-Selenomethionine. Selenohomocysteine + 5-Methyltetrahydropteroyltri-L-glutamate <=> L-Selenomethionine + Tetrahydropteroyltri-L-glutamate (R09365, EC 2.1.1.13, 2.1.1.14). Catalysed by 5-methyltetrahydrofolate--homocysteine methyltransferase: metH (Pan110_30430); 5-methyltetrahydropteroyltriglutamate--homocysteine methyltransferase: metE (Pan110_09140).
  L-Selenomethionine => Selenomethionyl-tRNA(Met). ATP + L-Selenomethionine + tRNA(Met) <=> AMP + Diphosphate + Selenomethionyl-tRNA(Met) (R04773, EC 6.1.1.10). Catalysed by methionyl-tRNA synthetase: metG (Pan110_59980).
  Selenite => Hydrogen selenide. Hydrogen selenide + 3 NADP+ + 3 H2O <=> Selenite + 3 NADPH + 5 H+ (R03596, EC 1.8.1.9). Catalysed by thioredoxin reductase (NADPH): trxB_2 (Pan110_23440).
  Methylselenic acid => Methaneselenol. 2 NADPH + 2 H+ + Methylselenic acid <=> 2 NADP+ + 2 H2O + Methaneselenol (R09372, EC 1.8.1.9). Catalysed by thioredoxin reductase (NADPH): trxB_2.

This pathway is Selenocompound metabolism - Gimesia panareensis.
KEGG pathway gpn00450
Class: Metabolism > Metabolism of other amino acids
